# Redox homeostasis > ascorbate-based redox regulation > monodehydroascorbate reductase (MDAR)

Organism: Malus domestica
Source: MapMan bin assignment (PLAZA 5.0)

Genes assigned to this bin (6):
MD14G1018700 MD14G1111300 MD09G1030800 MD11G1237900 MD17G1032700 MD12G1021900

Identifier: 10.5.2
Parent bin: Redox homeostasis > ascorbate-based redox regulation
